A KEGG organism pathway
Organism: Pandoraea vervacti (Prokaryotes > Bacteria > Betaproteobacteria > Pandoraea)
Projected from a reference pathway through KEGG orthologs, so not all of it need apply to this organism.

Interactions and regulation (reference wiring, genes placed by orthology)
* UC34_01790 [iscS]/UC34_08870 [iscS] activates UC34_16005 [TST]/UC34_16365 [TST].
* UC34_01790 [iscS]/UC34_08870 [iscS] activates UC34_16070 [tusA].
* UC34_10240 [moaD]/UC34_10840 [moaD] binds UC34_02605 [moeB].
* UC34_10240 [moaD]/UC34_10840 [moaD] activates UC34_10845 [MOCS2B].
* UC34_01790 [iscS]/UC34_08870 [iscS] activates UC34_02605 [moeB].

Genes
* UC34_01790: class V aminotransferase [K04487; EC 2.8.1.7]
* UC34_08870: IscS subfamily cysteine desulfurase [K04487; EC 2.8.1.7]
* UC34_16005: 3-mercaptopyruvate sulfurtransferase [K01011; EC 2.8.1.1, 2.8.1.2]
* UC34_16365: hypothetical protein [K01011; EC 2.8.1.1, 2.8.1.2]
* UC34_16070: response regulator SirA [K04085; EC 2.8.1.-]
* UC34_04630: tRNA 2-thiouridine(34) synthase MnmA [K00566; EC 2.8.1.13]
* UC34_10845: molybdenum cofactor biosynthesis protein MoaE [K03635; EC 2.8.1.12]
* UC34_03240: cyclic pyranopterin phosphate synthase [K03639; EC 4.1.99.22]
* UC34_20300: cyclic pyranopterin phosphate synthase [K03639; EC 4.1.99.22]
* UC34_10240: thiamine biosynthesis protein ThiS [K03636]
* UC34_10840: molybdopterin converting factor subunit 1 [K03636]
* UC34_02605: molybdopterin biosynthesis protein MoeB [K21029; EC 2.7.7.80]
* UC34_18120: molybdenum cofactor biosynthesis protein C [K03637; EC 4.6.1.17]
* UC34_08540: molybdopterin adenylyltransferase [K03831; EC 2.7.7.75]
* UC34_22675: thiamine biosynthesis protein ThiS [K03154]

Compounds on the reference map, across all species
S-Adenosyl-L-methionine; L-Alanine; GTP; L-Cysteine; Thiamine; tRNA uridine; O-Acetyl-L-serine; Molybdopterin; tRNA containing 2-thiouridine; Molybdoenzyme molybdenum cofactor; Precursor Z

Name of this pathway: Sulfur relay system - Pandoraea vervacti
KEGG pathway pve04122
Class: Genetic Information Processing > Folding, sorting and degradation

Ubiquitin and ubiquitin-like proteins (Ubls) are signalling messengers that control many cellular functions, such as cell proliferation, apoptosis, and DNA repair. It is suggested that Ub-protein modification evolved from prokaryotic sulfurtransfer systems. Molybdenum cofactor (Moco) and thiamin are sulfur-containing cofactors whose biosynthesis includes a key sulfur transfer step that uses unique sulfur carrier proteins, MoaD and ThiS. Ubiquitin, MoaD, and ThiS are all structurally related proteins whose C-termini are activated through adenylation by homologous E1-like enzymes. s2T biosynthesis may share similar chemistry with Moco and thiamin synthesis. In Saccharomyces cerevisiae, Urm1 and Uba4 function as part of a ubl protein conjugation system, though they have sequence homology to bacterial sulfur-transfer enzymes and the ability to function in sulfur transfer.

Related pathways
* Cysteine and methionine metabolism; Thiamine metabolism; Folate biosynthesis
